Riboflavin biosynthesis in Pseudomonas putida

Class: Cofactor biosynthesis. Proteins placed by automatic annotation (unreviewed entries).

Sub-pathway: 2-hydroxy-3-oxobutyl phosphate from D-ribulose 5-phosphate
Step 1 of 1: 3,4-dihydroxy-2-butanone-4-phosphate synthase (EC 4.1.99.12). Genes: ribB (KF715C_ch5440, A0A0P7D9G5), ribB (KF715C_ch5570, A0A1L7N6P5), ribB (KF715C_ch32930, A0A1L7NEH5)
  D-ribulose 5-phosphate = (2S)-2-hydroxy-3-oxobutyl phosphate + formate + H(+) [RHEA:18457]

Sub-pathway: 5-amino-6-(D-ribitylamino)uracil from GTP
Step 1 of 4: GTP cyclohydrolase II (EC 3.5.4.25). Genes: ribA (M4YSK2), ribA (KF715C_ch5500, A0A1L7N6P8)
  GTP + 4 H2O = 2,5-diamino-6-hydroxy-4-(5-phosphoribosylamino)-pyrimidine + formate + 2 phosphate + 3 H(+) [RHEA:23704]
Step 2 of 4: diaminohydroxyphosphoribosylaminopyrimidine deaminase (EC 3.5.4.26); 5-amino-6-(5-phosphoribosylamino)uracil reductase (EC 1.1.1.193). Genes: KF715C_ch5420 (A0A1L7N6N5)
  2,5-diamino-6-hydroxy-4-(5-phosphoribosylamino)-pyrimidine + H2O + H(+) = 5-amino-6-(5-phospho-D-ribosylamino)uracil + NH4(+) [RHEA:21868]
  5-amino-6-(5-phospho-D-ribitylamino)uracil + NADP(+) = 5-amino-6-(5-phospho-D-ribosylamino)uracil + NADPH + H(+) [RHEA:17845]

Sub-pathway: riboflavin from 2-hydroxy-3-oxobutyl phosphate and 5-amino-6-(D-ribitylamino)uracil
Step 1 of 2: 6,7-dimethyl-8-ribityllumazine synthase (EC 2.5.1.78). Genes: ribH (M4YCD0), ribH (KF715C_ch5450, A0A059URC0)
  (2S)-2-hydroxy-3-oxobutyl phosphate + 5-amino-6-(D-ribitylamino)uracil = 6,7-dimethyl-8-(1-D-ribityl)lumazine + phosphate + 2 H2O + H(+) [RHEA:26152]
